Organism: Salvia bowleyana
Source: MapMan bin assignment (PLAZA 5.0)

Genes assigned to this bin (1):
- SalBow7G3052

MapMan bin: Photosynthesis > photophosphorylation > photosystem II > assembly > assembly factor (LPA3)
Identifier: 1.1.1.3.3
Parent bin: Photosynthesis > photophosphorylation > photosystem II > assembly
